AGORA2 Mageeibacillus indolicus UPII9 5: Nucleotide interconversion
Organism: Mageeibacillus indolicus UPII9 5
44 reactions and 24 genes.
Reactions are grouped by the subsystem they have in other AGORA2 strains.

- AMP + ATP ⇌ 2 ADP in the cytoplasm. Adenylate Kinase (EC 2.7.4.3), encoded by HMPREF0868_RS01020.
- ADPribose + H2O → AMP + 2 H+ + alpha-D-Ribose 5-phosphate in the cytoplasm. ADPribose Diphosphatase (EC 3.6.1.13), encoded by HMPREF0868_RS05230.
- H2O + adenosine 3,5-bismonophosphate(4-) → AMP + phosphate in the cytoplasm. 3, 5-Bisphosphate Nucleotidase (EC 3.1.3.7, 3.1.3.97), no gene assigned.
- ATP + Cytidine → ADP + CMP + H+ in the cytoplasm. ATPcytidine 5-Phosphotransferase (EC 2.7.1.213, 2.7.1.48), encoded by HMPREF0868_RS00615.
- Cytidine + GTP → CMP + GDP + H+ in the cytoplasm. cytidine kinase (GTP) (EC 2.7.1.213, 2.7.1.48), encoded by HMPREF0868_RS00615.
- Cytidine + ITP(3-) → CMP + H+ + IDP(3-) in the cytoplasm. ITPcytidine 5-phosphotransferase (EC 2.7.4.14), encoded by HMPREF0868_RS03230.
- ATP + CMP ⇌ ADP + CDP in the cytoplasm. Cytidylate Kinase (CMP) (EC 2.7.4.14, 2.7.4.25), encoded by HMPREF0868_RS03230.
- CDP + Reduced thioredoxin → dCDP + H2O + Oxidized thioredoxin in the cytoplasm. Ribonucleoside-Diphosphate Reductase (CDP) (EC 1.17.4.1), encoded by HMPREF0868_RS07685 or HMPREF0868_RS07690.
- ATP + dCMP ⇌ ADP + dCDP in the cytoplasm. Cytidylate Kinase (dCMP) (EC 2.7.4.13, 2.7.4.14, 2.7.4.25), encoded by HMPREF0868_RS03230 or HMPREF0868_RS03230.
- 2-deoxyadenosine + H2O + H+ → Deoxyinosine + Ammonium in the cytoplasm. Deoxyadenosine Deaminase (EC 3.5.4.4), encoded by HMPREF0868_RS05070.
- ATP + dGMP ⇌ ADP + dGDP in the cytoplasm. Deoxyguanylate Kinase (dGMP:ATP) (EC 2.7.4.12, 2.7.4.13, 2.7.4.8), encoded by HMPREF0868_RS01180.
- ATP + Deoxyuridine → ADP + dUMP + H+ in the cytoplasm. Deoxyuridine Kinase (ATP:Deoxyuridine) (EC 2.7.1.145, 2.7.1.21), encoded by HMPREF0868_RS07275.
- dUMP + 5,10-Methylenetetrahydrofolate → 7,8-Dihydrofolate + dTMP in the cytoplasm. Thymidylate Synthase (EC 2.1.1.45), encoded by HMPREF0868_RS04385.
- ATP + dTMP → ADP + dTDP in the cytoplasm. DTMP Kinase (EC 2.7.4.12, 2.7.4.13, 2.7.4.9), encoded by HMPREF0868_RS03370.
- ATP + dTDP ⇌ ADP + dTTP in the cytoplasm. Nucleoside-Diphosphate Kinase (ATP:dTDP) (EC 2.7.4.6), no gene assigned.
- ATP + dUMP ⇌ ADP + dUDP in the cytoplasm. ATP:dUMP Phosphotransferase (EC 3.2.1.18), encoded by HMPREF0868_RS03710.
- Deoxyuridine + phosphate ⇌ 2-Deoxy-D-ribose 1-phosphate + uracil in the cytoplasm. Deoxyuridine Phosphorylase (EC 2.4.2.1, 2.4.2.2, 2.4.2.3, 2.4.2.4), encoded by HMPREF0868_RS05060 or HMPREF0868_RS05085.
- Guanosine + H2O → Guanine + D-ribose in the cytoplasm. Guanosine ribohydrolase (EC 3.2.2.1), encoded by HMPREF0868_RS06870 or HMPREF0868_RS06865.
- H2O + IMP + NAD+ → H+ + NADH + Xanthosine 5-phosphate in the cytoplasm. IMP Dehydrogenase (EC 1.1.1.205), encoded by HMPREF0868_RS03665.
- ATP + L-glutamine + H2O + Xanthosine 5-phosphate → AMP + L-glutamate + GMP + 2 H+ + Diphosphate in the cytoplasm. GMP Synthase (EC 6.3.5.2), encoded by HMPREF0868_RS03130.
- ATP + GMP ⇌ ADP + GDP in the cytoplasm. Guanylate Kinase (GMP:ATP) (EC 2.7.4.8), encoded by HMPREF0868_RS01180.
- dATP + GMP ⇌ dADP + GDP in the cytoplasm. guanylate kinase (GMPdATP) (EC 2.7.4.8), encoded by HMPREF0868_RS01180.
- ATP + dAMP(2-) ⇌ ADP + dADP in the cytoplasm. ATP:AMP Phosphotransferase Ec:2.7.4.11, encoded by HMPREF0868_RS01020.
- H2O + Inosine → Hypoxanthine + D-ribose in the cytoplasm. Inosine hydrolase (EC 3.2.2.8), encoded by HMPREF0868_RS06870 or HMPREF0868_RS06865.
- ATP + UDP ⇌ ADP + UTP in the cytoplasm. Nucleoside-Diphosphate Kinase (ATP:UDP) (EC 2.7.4.6), no gene assigned.
- Cytidine + UTP → CMP + H+ + UDP in the cytoplasm. UTPcytidine 5-phosphotransferase (EC 2.7.1.48), encoded by HMPREF0868_RS00615.
- Reduced thioredoxin + UTP → dUTP + H2O + Oxidized thioredoxin in the cytoplasm. ribonucleoside-triphosphate reductase (UTP) (EC 1.17.4.2), encoded by HMPREF0868_RS05655.
- 2-deoxyinosine 5-phosphate(2-) + H2O → Deoxyinosine + phosphate in the cytoplasm. 5-Nucleotidase (DIMP), encoded by HMPREF0868_RS05810.
- dGMP + H2O → Deoxyguanosine + phosphate in the cytoplasm. 5-Nucleotidase (dGMP) (EC 3.1.3.5, 3.1.3.89), encoded by HMPREF0868_RS05810.
- GTP + H2O → GDP + H+ + phosphate in the cytoplasm. nucleoside-triphosphatase (GTP) (EC 3.6.1.15, 3.6.1.5, 3.6.5.1), encoded by HMPREF0868_RS02755.
- H2O + Guanosine 3,5-bis(diphosphate) → GDP + Diphosphate in the cytoplasm. guanosine-3,5-bis(diphosphate) 3-diphosphatase (EC 3.1.7.2), encoded by HMPREF0868_RS05565.
- Adenosine + phosphate ⇌ Adenine + alpha-D-Ribose 1-phosphate in the cytoplasm. Purine-Nucleoside Phosphorylase (Adenosine) (EC 2.4.2.1), encoded by HMPREF0868_RS05060.
- phosphate + xanthosine ⇌ alpha-D-Ribose 1-phosphate + Xanthine in the cytoplasm. Purine-Nucleoside Phosphorylase (Xanthosine) (EC 2.4.2.-, 2.4.2.1), encoded by HMPREF0868_RS05060.
- ADP + Reduced thioredoxin → dADP + H2O + Oxidized thioredoxin in the cytoplasm. Ribonucleoside-Diphosphate Reductase (ADP) (EC 1.17.4.1), encoded by HMPREF0868_RS07685 or HMPREF0868_RS07690.
- GDP + Reduced thioredoxin → dGDP + H2O + Oxidized thioredoxin in the cytoplasm. Ribonucleoside-Diphosphate Reductase (GDP) (EC 1.17.4.1), encoded by HMPREF0868_RS07685 or HMPREF0868_RS07690 or HMPREF0868_RS01815.
- Reduced thioredoxin + UDP → dUDP + H2O + Oxidized thioredoxin in the cytoplasm. Ribonucleoside-Diphosphate Reductase (UDP) (EC 1.17.4.1), encoded by HMPREF0868_RS07685 or HMPREF0868_RS07690.
- ATP + Reduced thioredoxin → dATP + H2O + Oxidized thioredoxin in the cytoplasm. ribonucleoside-triphosphate reductase (ATP) (EC 1.17.4.2), encoded by HMPREF0868_RS05655.
- GTP + Reduced thioredoxin → dGTP + H2O + Oxidized thioredoxin in the cytoplasm. ribonucleoside-triphosphate reductase (GTP) (EC 1.17.4.2), encoded by HMPREF0868_RS05655.
- dGTP + H2O → Deoxyguanosine + triphosphate(5-) in the cytoplasm. Nucleoside triphosphate tripolyhydrolase (EC 3.1.5.1), encoded by HMPREF0868_RS07675.
- AMP + triphosphate(5-) ⇌ ADP + Diphosphate in the cytoplasm. adenylate kinase (Inorganic triphosphate) (EC 2.7.4.3), encoded by HMPREF0868_RS01020.
- CTP + Reduced thioredoxin → dCTP + H2O + Oxidized thioredoxin in the cytoplasm. ribonucleoside-triphosphate reductase (CTP) (EC 1.17.4.2), encoded by HMPREF0868_RS05655.
- ATP + Thymidine → ADP + dTMP + H+ in the cytoplasm. Thymidine Kinase (ATP:Thymidine) (EC 2.7.1.145, 2.7.1.21), encoded by HMPREF0868_RS07275.
- ATP + UMP ⇌ ADP + UDP in the cytoplasm. UMP Kinase (EC 2.7.4.14, 2.7.4.22, 2.7.4.4), encoded by HMPREF0868_RS03710.
- H2O + xanthosine → D-ribose + Xanthine in the cytoplasm. Xanthosine hydrolase (EC 3.2.2.8), encoded by HMPREF0868_RS06870 or HMPREF0868_RS06865.

Genes: HMPREF0868_RS01020, HMPREF0868_RS05230, HMPREF0868_RS00615, HMPREF0868_RS03230, HMPREF0868_RS05070, HMPREF0868_RS01180, HMPREF0868_RS03370, HMPREF0868_RS07275, HMPREF0868_RS05060, HMPREF0868_RS05085, HMPREF0868_RS03130, HMPREF0868_RS06870, HMPREF0868_RS06865, HMPREF0868_RS03665, HMPREF0868_RS05810, HMPREF0868_RS02755, HMPREF0868_RS07675, HMPREF0868_RS05565, HMPREF0868_RS07685, HMPREF0868_RS07690, HMPREF0868_RS01815, HMPREF0868_RS05655, HMPREF0868_RS04385, HMPREF0868_RS03710